Organism: Halobacillus litoralis. Proteins placed by automatic annotation (unreviewed entries).

Sub-pathway: dimethylallyl diphosphate from (2E)-4-hydroxy-3-methylbutenyl diphosphate
Step 1 of 1: 4-hydroxy-3-methylbut-2-enyl diphosphate reductase (EC 1.17.7.4). Genes: ispH (HLI_19090, A0A410MHE6), ispH (GLV98_00480, A0A845DX32)
  dimethylallyl diphosphate + 2 oxidized [2Fe-2S]-[ferredoxin] + H2O = (2E)-4-hydroxy-3-methylbut-2-enyl diphosphate + 2 reduced [2Fe-2S]-[ferredoxin] + 2 H(+) [RHEA:24825]
  isopentenyl diphosphate + 2 oxidized [2Fe-2S]-[ferredoxin] + H2O = (2E)-4-hydroxy-3-methylbut-2-enyl diphosphate + 2 reduced [2Fe-2S]-[ferredoxin] + 2 H(+) [RHEA:24488]

Pathway: dimethylallyl diphosphate biosynthesis (isoprenoid biosynthesis) in Halobacillus litoralis.
